L-methionine biosynthesis via de novo pathway in Streptomyces smaragdinus

Class: Amino-acid biosynthesis. Proteins placed by automatic annotation (unreviewed entries).

Sub-pathway: L-homoserine from L-aspartate
Step 1 of 3: aspartate kinase (EC 2.7.2.4). Genes: ask (SRB5_52120, A0A7K0CNH2)
  L-aspartate + ATP = 4-phospho-L-aspartate + ADP [RHEA:23776]
Step 2 of 3: aspartate-semialdehyde dehydrogenase (EC 1.2.1.11). Genes: asd (SRB5_52740, A0A7K0CNM7)
  L-aspartate 4-semialdehyde + phosphate + NADP(+) = 4-phospho-L-aspartate + NADPH + H(+) [RHEA:24284]
Step 3 of 3: homoserine dehydrogenase (EC 1.1.1.3). Genes: hom (SRB5_21270, A0A7K0CEV3)
  L-homoserine + NAD(+) = L-aspartate 4-semialdehyde + NADH + H(+) [RHEA:15757]
  L-homoserine + NADP(+) = L-aspartate 4-semialdehyde + NADPH + H(+) [RHEA:15761]
